# Sulfur metabolism - Sporosarcina ureilytica
KEGG pathway surl00920
Organism: Sporosarcina ureilytica (Prokaryotes > Bacteria > Bacilli > Sporosarcina)
Projected from a reference pathway through KEGG orthologs, so not all of it need apply to this organism.
Class: Metabolism > Energy metabolism

[Cysteine biosynthesis, serine => cysteine (module M00021, complete in this genome)]
1) L-Serine => O-Acetyl-L-serine. L-Serine + Acetyl-CoA <=> O-Acetyl-L-serine + CoA (R00586, EC 2.3.1.30). Catalysed by serine O-acetyltransferase: BI350_01995.
2) O-Acetyl-L-serine + Hydrogen sulfide => L-Cysteine. O-Acetyl-L-serine + Hydrogen sulfide <=> L-Cysteine + Acetate (R00897, EC 2.5.1.47). Catalysed by cysteine synthase: BI350_00750, BI350_08310.

[Further reactions]
* Sulfate <=> Adenylyl sulfate. ATP + Sulfate <=> Diphosphate + Adenylyl sulfate (R00529, EC 2.7.7.4). Catalysed by sulfate adenylyltransferase: BI350_03830.
* 3'-Phosphoadenylyl sulfate => Adenylyl sulfate. 3'-Phosphoadenylyl sulfate + H2O <=> Adenylyl sulfate + Orthophosphate (R00508, EC 3.1.3.7). Catalysed by bifunctional oligoribonuclease and PAP phosphatase NrnA: BI350_06525.
* O-Succinyl-L-homoserine + Hydrogen sulfide => Succinate + L-Homocysteine. O-Succinyl-L-homoserine + Hydrogen sulfide <=> L-Homocysteine + Succinate (R01288, EC 2.5.1.48). Catalysed by cystathionine gamma-synthase: BI350_03460.
* Thiosulfate => Sulfite. Thiosulfate + Cyanide ion <=> Sulfite + Thiocyanate (R01931, EC 2.8.1.1). Catalysed by thiosulfate/3-mercaptopyruvate sulfurtransferase: BI350_10725.
* L-Homoserine => O-Succinyl-L-homoserine. Succinyl-CoA + L-Homoserine <=> CoA + O-Succinyl-L-homoserine (R01777, EC 2.3.1.46). Catalysed by homoserine O-acetyltransferase/O-succinyltransferase: BI350_00210; homoserine O-succinyltransferase/O-acetyltransferase: BI350_05755.

[Other genes on the map]
* BI350_08295: nitrate ABC transporter substrate-binding protein [K15553]
* BI350_08300: ABC transporter permease [K15554]
* BI350_00015: nitrate/sulfonate/bicarbonate ABC transporter ATP-binding protein [K15555; EC 7.6.2.14]
* BI350_08305: nitrate/sulfonate/bicarbonate ABC transporter ATP-binding protein [K15555; EC 7.6.2.14]

[Modules complete in this genome]
* Cysteine biosynthesis, serine => cysteine (M00021)
